Pathway: Protein export - Candidatus Planktophila dulcis
KEGG pathway plak03060
Organism: Candidatus Planktophila dulcis (Prokaryotes > Bacteria > Actinomycetota > Planktophila)
The steps and any description are KEGG's general ones. This genome's genes are matched to them by orthology.
Class: Genetic Information Processing > Folding, sorting and degradation

Genes
A1s21155_05590: preprotein translocase subunit SecY [K03076]
A1s21155_05760: preprotein translocase subunit SecE [K03073]
A1s21155_03070: preprotein translocase subunit SecG [K03075]
A1s21155_03690: preprotein translocase subunit SecD [K03072]
A1s21155_03685: preprotein translocase subunit SecF [K03074]
A1s21155_07020: YidC/Oxa1 family membrane protein insertase [K03217]
A1s21155_05010: preprotein translocase subunit SecA [K03070; EC 7.4.2.8]
A1s21155_04275: signal recognition particle subunit SRP54 [K03106; EC 3.6.5.4]
ffs (A1s21155_06490): signal recognition particle sRNA small type [K01983]
A1s21155_04295: fused signal recognition particle receptor [K03110]
A1s21155_03380: sec-independent protein translocase protein TatA [K03116]
A1s21155_05140: sec-independent protein translocase protein TatB [K03117]
A1s21155_03375: sec-independent protein translocase protein TatC [K03118]
A1s21155_02560: signal peptidase I [K03100; EC 3.4.21.89]
A1s21155_02860: signal peptidase II [K03101; EC 3.4.23.36]
